Organism: Chara braunii
Source: MapMan bin assignment (PLAZA 5.0)

Genes assigned to this bin (2):
- CBR_g633
- CBR_g50927

MapMan bin: Cell cycle organisation > mitosis and meiosis > sister chromatid separation > spindle assembly checkpoint machinery > checkpoint protein (BUB3)
Identifier: 13.3.4.5.2
Parent bin: Cell cycle organisation > mitosis and meiosis > sister chromatid separation > spindle assembly checkpoint machinery
